# Butanoate metabolism - Plectropomus leopardus (leopard coralgrouper)
KEGG pathway plep00650
Organism: Plectropomus leopardus (leopard coralgrouper) (Eukaryotes > Animals > Fishes > other Teleostei)
The steps and any description are KEGG's general ones. This genome's genes are matched to them by orthology.
Class: Metabolism > Carbohydrate metabolism

[GABA (gamma-Aminobutyrate) shunt (module M00027, complete in this genome)]
1) L-Glutamate => 4-Aminobutanoate. L-Glutamate <=> 4-Aminobutanoate + CO2 (R00261, EC 4.1.1.15). Catalysed by glutamate decarboxylase: 121948939, gad3 (121950983), 121951506, gad2 (121960547).
2) 4-Aminobutanoate <=> Succinate semialdehyde. 4-Aminobutanoate + 2-Oxoglutarate <=> Succinate semialdehyde + L-Glutamate (R01648, EC 2.6.1.19). Catalysed by 4-aminobutyrate aminotransferase / (S)-3-amino-2-methylpropionate transaminase: abat (121956941).
3) Succinate semialdehyde => Succinate. Succinate semialdehyde + NAD+ + H2O <=> Succinate + NADH + H+ (R00713, EC 1.2.1.24). Catalysed by succinate-semialdehyde dehydrogenase: aldh5a1 (121945477).

[Ketone body biosynthesis, acetyl-CoA => acetoacetate/3-hydroxybutyrate/acetone (module M00088, partly present)]
1) Acetyl-CoA <=> Acetoacetyl-CoA. 2 Acetyl-CoA <=> CoA + Acetoacetyl-CoA (R00238, EC 2.3.1.9). Catalysed by acetyl-CoA C-acetyltransferase: acat1 (121952834), acat2 (121955839).
2) Acetoacetyl-CoA + Acetyl-CoA => (S)-3-Hydroxy-3-methylglutaryl-CoA. (S)-3-Hydroxy-3-methylglutaryl-CoA + CoA <=> Acetyl-CoA + H2O + Acetoacetyl-CoA (R01978, EC 2.3.3.10). Catalysed by hydroxymethylglutaryl-CoA synthase: hmgcs1 (121959779).
3) (S)-3-Hydroxy-3-methylglutaryl-CoA => Acetoacetate + Acetyl-CoA. (S)-3-Hydroxy-3-methylglutaryl-CoA <=> Acetyl-CoA + Acetoacetate (R01360, EC 4.1.3.4). Catalysed by hydroxymethylglutaryl-CoA lyase: hmgcl (121953412), hmgcll1 (121954505).
4) Acetoacetate <=> (R)-3-Hydroxybutanoate. Reaction R01361. No gene is listed for this step.
5) From the product of step 3: Acetoacetate => Acetone. Reaction R01366. No gene is listed for this step.

[Further reactions]
* Acetoacetate <=> Acetoacetyl-CoA. Succinyl-CoA + Acetoacetate <=> Succinate + Acetoacetyl-CoA (R00410, EC 2.8.3.5). Catalysed by 3-oxoacid CoA-transferase: oxct1a (121945002).
* Acetoacetate => Acetoacetyl-CoA. ATP + Acetoacetate + CoA <=> AMP + Diphosphate + Acetoacetyl-CoA (R01357, EC 6.2.1.16). Catalysed by acetoacetyl-CoA synthetase: aacs (121944040).
* Butanoyl-CoA => Crotonoyl-CoA. Butanoyl-CoA + FAD <=> FADH2 + Crotonoyl-CoA (R01175, EC 1.3.8.1). Catalysed by butyryl-CoA dehydrogenase: acads (121959828), 121965722.
* Crotonoyl-CoA <=> (S)-3-Hydroxybutanoyl-CoA. (S)-3-Hydroxybutanoyl-CoA <=> Crotonoyl-CoA + H2O (R03026, EC 4.2.1.17). Catalysed by enoyl-CoA hydratase: echs1 (121940664), echs1 (121954771); enoyl-CoA hydratase / 3-hydroxyacyl-CoA dehydrogenase / 3,2-trans-enoyl-CoA isomerase: ehhadh (121948720); enoyl-CoA hydratase / long-chain 3-hydroxyacyl-CoA dehydrogenase: hadhab (121953563), hadhaa (121955566).
* (S)-3-Hydroxybutanoyl-CoA <=> Acetoacetyl-CoA. (S)-3-Hydroxybutanoyl-CoA + NAD+ <=> Acetoacetyl-CoA + NADH + H+ (R01975, EC 1.1.1.35). Catalysed by enoyl-CoA hydratase / 3-hydroxyacyl-CoA dehydrogenase / 3,2-trans-enoyl-CoA isomerase: ehhadh.
* 2-Oxoglutarate => 2-Hydroxyglutarate. 2-Hydroxyglutarate + FAD <=> 2-Oxoglutarate + FADH2 (R03534, EC 1.1.99.2). Catalysed by 2-hydroxyglutarate dehydrogenase: l2hgdh (121953833).

[Modules complete in this genome]
* GABA (gamma-Aminobutyrate) shunt (M00027)
